MapMan bin: Chromatin organisation > organelle machinery > plastid nucleoid-associated activities
Species: Allium sativum
Database: MapMan bin assignment (PLAZA 5.0)
Identifier: 12.6.2
Parent bin: Chromatin organisation > organelle machinery
Child terms with annotated genes: Chromatin organisation > organelle machinery > plastid nucleoid-associated activities > DNA-binding factor (PEND) (1); Chromatin organisation > organelle machinery > plastid nucleoid-associated activities > regulatory protein (TCP34) (2)

Chromatin organisation > organelle machinery > plastid nucleoid-associated activities > DNA-binding factor (PEND) (1):
Asa4G04127

Chromatin organisation > organelle machinery > plastid nucleoid-associated activities > regulatory protein (TCP34) (2):
- Asa4G03051
- Asa4G05708
